# Lipid metabolism > fatty acid biosynthesis > endoplasmic reticulum-localized fatty acid elongase (FAE) system > very long chain fatty acid elongation

Organism: Actinidia chinensis
Source: MapMan bin assignment (PLAZA 5.0)

Lipid metabolism > fatty acid biosynthesis > endoplasmic reticulum-localized fatty acid elongase (FAE) system > very long chain fatty acid elongation > catalytic protein (CER2) (4):
Actinidia35844, Actinidia11453, Actinidia19245, Actinidia28993

Identifier: 5.1.6.2
Parent bin: Lipid metabolism > fatty acid biosynthesis > endoplasmic reticulum-localized fatty acid elongase (FAE) system
Child terms with annotated genes: Lipid metabolism > fatty acid biosynthesis > endoplasmic reticulum-localized fatty acid elongase (FAE) system > very long chain fatty acid elongation > catalytic protein (CER2) (4)
